Histidine metabolism - Crocosphaera watsonii
KEGG pathway cwa00340
Organism: Crocosphaera watsonii (Prokaryotes > Bacteria > Cyanobacteriota > Crocosphaera)
Genes are placed on KEGG's reference pathway by orthology. The organism may not use every step.
Class: Metabolism > Amino acid metabolism

Histidine biosynthesis, PRPP => histidine (module M00026, partly present):
(1) 5-Phospho-alpha-D-ribose 1-diphosphate <=> 1-(5-Phospho-D-ribosyl)-ATP. 1-(5-Phospho-D-ribosyl)-ATP + Diphosphate <=> ATP + 5-Phospho-alpha-D-ribose 1-diphosphate (R01071, EC 2.4.2.17). Catalysed by ATP phosphoribosyltransferase: CwatDRAFT_5365; ATP phosphoribosyltransferase regulatory subunit: CwatDRAFT_6575.
(2) 1-(5-Phospho-D-ribosyl)-ATP => Phosphoribosyl-AMP. 1-(5-Phospho-D-ribosyl)-ATP + H2O <=> Phosphoribosyl-AMP + Diphosphate (R04035, EC 3.6.1.31). Catalysed by phosphoribosyl-AMP cyclohydrolase / phosphoribosyl-ATP pyrophosphohydrolase: CwatDRAFT_1852.
(3) Phosphoribosyl-AMP => 5-(5-Phospho-D-ribosylaminoformimino)-1-(5-phosphoribosyl)-imidazole-4-carboxamide. Phosphoribosyl-AMP + H2O <=> 5-(5-Phospho-D-ribosylaminoformimino)-1-(5-phosphoribosyl)-imidazole-4-carboxamide (R04037, EC 3.5.4.19). Catalysed by phosphoribosyl-AMP cyclohydrolase: CwatDRAFT_4248; phosphoribosyl-AMP cyclohydrolase / phosphoribosyl-ATP pyrophosphohydrolase: CwatDRAFT_1852.
(4) 5-(5-Phospho-D-ribosylaminoformimino)-1-(5-phosphoribosyl)-imidazole-4-carboxamide <=> N-(5'-Phospho-D-1'-ribulosylformimino)-5-amino-1-(5''-phospho-D-ribosyl)-4-imidazolecarboxamide (R04640, EC 5.3.1.16). Catalysed by phosphoribosylformimino-5-aminoimidazole carboxamide ribotide isomerase: CwatDRAFT_6327.
(5) N-(5'-Phospho-D-1'-ribulosylformimino)-5-amino-1-(5''-phospho-D-ribosyl)-4-imidazolecarboxamide => D-erythro-1-(Imidazol-4-yl)glycerol 3-phosphate. N-(5'-Phospho-D-1'-ribulosylformimino)-5-amino-1-(5''-phospho-D-ribosyl)-4-imidazolecarboxamide + L-Glutamine <=> D-erythro-1-(Imidazol-4-yl)glycerol 3-phosphate + 1-(5'-Phosphoribosyl)-5-amino-4-imidazolecarboxamide + L-Glutamate (R04558, EC 4.3.2.10). Catalysed by imidazole glycerol-phosphate synthase subunit HisF: CwatDRAFT_1658; imidazole glycerol-phosphate synthase subunit HisH: CwatDRAFT_6518.
(6) D-erythro-1-(Imidazol-4-yl)glycerol 3-phosphate => 3-(Imidazol-4-yl)-2-oxopropyl phosphate. D-erythro-1-(Imidazol-4-yl)glycerol 3-phosphate <=> 3-(Imidazol-4-yl)-2-oxopropyl phosphate + H2O (R03457, EC 4.2.1.19). Catalysed by imidazoleglycerol-phosphate dehydratase: CwatDRAFT_2133.
(7) 3-(Imidazol-4-yl)-2-oxopropyl phosphate <=> L-Histidinol phosphate. L-Histidinol phosphate + 2-Oxoglutarate <=> 3-(Imidazol-4-yl)-2-oxopropyl phosphate + L-Glutamate (R03243, EC 2.6.1.9). Catalysed by histidinol-phosphate aminotransferase: CwatDRAFT_2134.
(8) L-Histidinol phosphate => L-Histidinol. Reaction R03013. No gene is listed for this step.
(9) L-Histidinol => L-Histidinal. L-Histidinol + NAD+ <=> L-Histidinal + NADH + H+ (R03012, EC 1.1.1.23). Catalysed by histidinol dehydrogenase: CwatDRAFT_0469, CwatDRAFT_5326.
(10) L-Histidinal => L-Histidine. L-Histidinal + H2O + NAD+ <=> L-Histidine + NADH + H+ (R01163, EC 1.1.1.23). Catalysed by histidinol dehydrogenase: CwatDRAFT_0469, CwatDRAFT_5326.

Further reactions:
  L-Histidine => Hercynine. L-Histidine + 3 S-Adenosyl-L-methionine + H+ <=> Hercynine + 3 S-Adenosyl-L-homocysteine (R01169, EC 2.1.1.44). Catalysed by L-histidine Nalpha-methyltransferase: CwatDRAFT_0669.
  Imidazole-4-acetaldehyde => Imidazole-4-acetate. Imidazole-4-acetaldehyde + NAD+ + H2O <=> Imidazole-4-acetate + NADH + H+ (R04065, EC 1.2.1.3). Catalysed by aldehyde dehydrogenase (NAD+): CwatDRAFT_0842, CwatDRAFT_1032.
  N-Formyl-L-aspartate => L-Aspartate. N-Formyl-L-aspartate + H2O <=> Formate + L-Aspartate (R00526, EC 3.5.1.15). Catalysed by aspartoacylase: CwatDRAFT_5318.
